Organism: Gordonia asplenii. Proteins placed by automatic annotation (unreviewed entries).

Other members. Genes: HH308_17215 (A0A848KVS2)

Pathway: cell wall polysaccharide biosynthesis (cell wall biogenesis) in Gordonia asplenii.
